Organism: Teratosphaeria nubilosa. Proteins placed by automatic annotation (unreviewed entries).

Member. Genes: EJ03DRAFT_388017 (A0A6G1LGB5)
  ATP + H2O = ADP + phosphate + H(+) [RHEA:13065]
Other members. Genes: MEF1 (EJ03DRAFT_342443, A0A6G1LEN4)

Pathway: polypeptide chain elongation (protein biosynthesis) in Teratosphaeria nubilosa.
